Organism: Mycolicibacterium thermoresistibile ATCC 19527. Proteins placed by automatic annotation (unreviewed entries).

Other members. Genes: pafA (KEK_00065, G7CAM1)

Pathway: protein pupylation (protein modification) in Mycolicibacterium thermoresistibile ATCC 19527.
